Organism: Salipiger aestuarii. Proteins placed by automatic annotation (unreviewed entries).

Sub-pathway: AMP from IMP
Step 1 of 2: adenylosuccinate synthase (EC 6.3.4.4). Genes: purA (ATI53_102754, A0A327Y1N6)
  IMP + L-aspartate + GTP = N(6)-(1,2-dicarboxyethyl)-AMP + GDP + phosphate + 2 H(+) [RHEA:15753]
Step 2 of 2: adenylosuccinate lyase (EC 4.3.2.2). Genes: ATI53_1006116 (A0A327YGZ0)
  N(6)-(1,2-dicarboxyethyl)-AMP = fumarate + AMP [RHEA:16853]
  (2S)-2-[5-amino-1-(5-phospho-beta-D-ribosyl)imidazole-4-carboxamido]succinate = 5-amino-1-(5-phospho-beta-D-ribosyl)imidazole-4-carboxamide + fumarate [RHEA:23920]

Pathway: AMP biosynthesis via de novo pathway (purine metabolism) in Salipiger aestuarii.
